A KEGG organism pathway
Organism: Pseudomonas oryziphila (Prokaryotes > Bacteria > other Gammaproteobacteria > Pseudomonas)
Genes are placed on KEGG's reference pathway by orthology. The organism may not use every step.

## Reaction sequence 1 (genes listed for only part of it)
Step 1: Lycopene => gamma-Carotene. Reaction R05341. No gene is listed for this step.
Step 2: gamma-Carotene => beta-Carotene. Reaction R03824. No gene is listed for this step.
Step 3: beta-Carotene => beta-Cryptoxanthin. beta-Carotene + 2 Reduced ferredoxin + H+ + Oxygen <=> beta-Cryptoxanthin + 2 Oxidized ferredoxin + H2O (R07558, EC 1.14.15.24). Catalysed by beta-carotene 3-hydroxylase: EJA05_13060.
Step 4: beta-Cryptoxanthin => Zeaxanthin. beta-Cryptoxanthin + 2 Reduced ferredoxin + H+ + Oxygen <=> Zeaxanthin + 2 Oxidized ferredoxin + H2O (R07559, EC 1.14.15.24). Catalysed by beta-carotene 3-hydroxylase: EJA05_13060.

## Further reactions
alpha-Carotene => Zeinoxanthin. alpha-Carotene + 2 Reduced ferredoxin + H+ + Oxygen <=> Zeinoxanthin + 2 Oxidized ferredoxin + H2O (R07530, EC 1.14.15.24). Catalysed by beta-carotene 3-hydroxylase: EJA05_13060.
Canthaxanthin => Phoenicoxanthin. Canthaxanthin + 2 Reduced ferredoxin + H+ + Oxygen <=> Phoenicoxanthin + 2 Oxidized ferredoxin + H2O (R07568, EC 1.14.15.24). Catalysed by beta-carotene 3-hydroxylase: EJA05_13060.
Phoenicoxanthin => Astaxanthin. Phoenicoxanthin + 2 Reduced ferredoxin + H+ + Oxygen <=> Astaxanthin + 2 Oxidized ferredoxin + H2O (R07572, EC 1.14.15.24). Catalysed by beta-carotene 3-hydroxylase: EJA05_13060.
alpha-Cryptoxanthin => Lutein. alpha-Cryptoxanthin + 2 Reduced ferredoxin + H+ + Oxygen <=> Lutein + 2 Oxidized ferredoxin + H2O (R07851, EC 1.14.15.24). Catalysed by beta-carotene 3-hydroxylase: EJA05_13060.
Echinenone => 3'-Hydroxyechinenone. Echinenone + 2 Reduced ferredoxin + H+ + Oxygen <=> 3'-Hydroxyechinenone + 2 Oxidized ferredoxin + H2O (R07561, EC 1.14.15.24). Catalysed by beta-carotene 3-hydroxylase: EJA05_13060.
3'-Hydroxyechinenone => Adonixanthin. 3'-Hydroxyechinenone + 2 Reduced ferredoxin + H+ + Oxygen <=> Adonixanthin + 2 Oxidized ferredoxin + H2O (R07569, EC 1.14.15.24). Catalysed by beta-carotene 3-hydroxylase: EJA05_13060.
Echinenone => 3-Hydroxyechinenone. Echinenone + 2 Reduced ferredoxin + H+ + Oxygen <=> 3-Hydroxyechinenone + 2 Oxidized ferredoxin + H2O (R07562, EC 1.14.15.24). Catalysed by beta-carotene 3-hydroxylase: EJA05_13060.
3-Hydroxyechinenone => Adonixanthin. 3-Hydroxyechinenone + 2 Reduced ferredoxin + H+ + Oxygen <=> Adonixanthin + 2 Oxidized ferredoxin + H2O (R07570, EC 1.14.15.24). Catalysed by beta-carotene 3-hydroxylase: EJA05_13060.

Name of this pathway: Carotenoid biosynthesis - Pseudomonas oryziphila
KEGG pathway pory00906
Class: Metabolism > Metabolism of terpenoids and polyketides
